Pathway: Phenylalanine metabolism - Eikenella corrodens
KEGG pathway ecor00360
Organism: Eikenella corrodens (Prokaryotes > Bacteria > Betaproteobacteria > Eikenella)
Projected from a reference pathway through KEGG orthologs, so not all of it need apply to this organism.
Class: Metabolism > Amino acid metabolism

Reactions:
- Phenylpyruvate <=> L-Phenylalanine. L-Phenylalanine + 2-Oxoglutarate <=> Phenylpyruvate + L-Glutamate (R00694, EC 2.6.1.57). Catalysed by aromatic-amino-acid transaminase: tyrB (SAMEA4412678_1631).
- 2-Phenylacetamide => Phenylacetic acid. 2-Phenylacetamide + H2O <=> Phenylacetic acid + Ammonia (R02540, EC 3.5.1.4). Catalysed by amidase: fmdA (SAMEA4412678_1114).
